Peptidoglycan degradation in Citrobacter koseri ATCC BAA-895

Class: Cell wall degradation. Proteins placed by automatic annotation (unreviewed entries).

Member. Genes: mpaA (CKO_01401, A8AGC4)
  L-alanyl-gamma-D-glutamyl-meso-2,6-diaminopimelate + H2O = L-alanyl-D-glutamate + meso-2,6-diaminopimelate [RHEA:28398]
